# Vesicle trafficking > endocytic trafficking > endocytic recycling > regulatory protein (EHD)

Organism: Anthoceros agrestis
Source: MapMan bin assignment (PLAZA 5.0)

Genes assigned to this bin (1):
- AagrBONN_evm.TU.Sc2ySwM_117.147

Identifier: 22.4.4.1
Parent bin: Vesicle trafficking > endocytic trafficking > endocytic recycling
